A KEGG organism pathway
Organism: Bidens hawaiensis (Eukaryotes > Plants > Eudicots > Daisy family)
Derived from the reference map by orthology, which does not show that the pathway is active here.
Only part of this genome's gene assignments is listed here.

Reactions:
* 5-Phospho-alpha-D-ribose 1-diphosphate <=> 1-(5-Phospho-D-ribosyl)-ATP. 1-(5-Phospho-D-ribosyl)-ATP + Diphosphate <=> ATP + 5-Phospho-alpha-D-ribose 1-diphosphate (R01071, EC 2.4.2.17). Catalysed by ATP phosphoribosyltransferase: 143619401.
* Imidazole-4-acetaldehyde => Imidazole-4-acetate. Imidazole-4-acetaldehyde + NAD+ + H2O <=> Imidazole-4-acetate + NADH + H+ (R04065, EC 1.2.1.3). Catalysed by aldehyde dehydrogenase family 7 member A1: 143617587.
* Carnosine => beta-Alanyl-N(pi)-methyl-L-histidine. S-Adenosyl-L-methionine + Carnosine <=> S-Adenosyl-L-homocysteine + beta-Alanyl-N(pi)-methyl-L-histidine (R02144, EC 2.1.1.22). Catalysed by carnosine N-methyltransferase: 143535985.

This pathway is Histidine metabolism - Bidens hawaiensis.
KEGG pathway bhw00340
Class: Metabolism > Amino acid metabolism

Modules complete in this genome:
* Histidine biosynthesis, PRPP => histidine (M00026)
